A KEGG organism pathway
Organism: Falco peregrinus (peregrine falcon) (Eukaryotes > Animals > Birds > Falconiformes)
Projected from a reference pathway through KEGG orthologs, so not all of it need apply to this organism.

Reactions
Nicotinate D-ribonucleotide <=> Deamino-NAD+. ATP + Nicotinate D-ribonucleotide <=> Diphosphate + Deamino-NAD+ (R03005, EC 2.7.7.1, 2.7.7.18). Catalysed by nicotinamide mononucleotide adenylyltransferase: NMNAT2 (101917846), NMNAT1 (101918691), NMNAT3 (101922756).
Deamino-NAD+ => NAD+. ATP + Deamino-NAD+ + L-Glutamine + H2O <=> AMP + Diphosphate + NAD+ + L-Glutamate (R00257, EC 6.3.5.1). Catalysed by NAD+ synthase (glutamine-hydrolysing): NADSYN1 (101918001).
Nicotinate D-ribonucleotide <=> Nicotinate. Nicotinate D-ribonucleotide + Diphosphate + ADP + Orthophosphate <=> Nicotinate + 5-Phospho-alpha-D-ribose 1-diphosphate + ATP + H2O + H+ (R01724, EC 6.3.4.21). Catalysed by nicotinate phosphoribosyltransferase: NAPRT (101920002).
Nicotinate D-ribonucleotide => Nicotinate D-ribonucleoside. Nicotinate D-ribonucleotide + H2O <=> Nicotinate D-ribonucleoside + Orthophosphate (R03346, EC 3.1.3.5). Catalysed by 5'-nucleotidase: NT5C2 (101910711), NT5C (101915241), NT5M (101915245), 101917341, NT5DC4 (101921091), NT5C1A (101922314); 5'-nucleotidase: NT5E (101911162).
Nicotinate D-ribonucleoside <=> Nicotinate. Nicotinate D-ribonucleoside + Orthophosphate <=> Nicotinate + alpha-D-Ribose 1-phosphate + H+ (R02295, EC 2.4.2.1). Catalysed by purine-nucleoside phosphorylase: PNP (101912998).
Nicotinate D-ribonucleoside => Nicotinate D-ribonucleotide. Nicotinate D-ribonucleotide + ADP <=> Nicotinate D-ribonucleoside + ATP (R03347, EC 2.7.1.173). Catalysed by nicotinamide/nicotinate riboside kinase: 101915524, NMRK1 (101916379), NMRK2 (101918708).
Deamino-NAD+ => Nicotinate D-ribonucleotide. Deamino-NAD+ + H2O <=> AMP + Nicotinate D-ribonucleotide (R03004, EC 3.6.1.22, 3.6.1.9). Catalysed by ectonucleotide pyrophosphatase/phosphodiesterase family member 1/3: ENPP3 (101922223), ENPP1 (101923444); NAD+ diphosphatase: NUDT12 (101917868), NUDT13 (101923700).
NAD+ => Nicotinamide. NAD+ + H2O <=> Nicotinamide + ADP-ribose (R00102, EC 3.2.2.6). Catalysed by ADP-ribosyl cyclase 1: CD38 (101912278); ADP-ribosyl cyclase 2: BST1 (101917967); NAD(+) hydrolase SARM1: SARM1 (101917481).
Nicotinamide => 1-Methylnicotinamide. S-Adenosyl-L-methionine + Nicotinamide + H+ <=> S-Adenosyl-L-homocysteine + 1-Methylnicotinamide (R01269, EC 2.1.1.1). Catalysed by nicotinamide N-methyltransferase: NNMT (101913616).
1-Methylnicotinamide => N1-Methyl-4-pyridone-5-carboxamide. 1-Methylnicotinamide + Oxygen + H2O <=> N1-Methyl-4-pyridone-5-carboxamide + Hydrogen peroxide + H+ (R04085, EC 1.2.3.1). Catalysed by aldehyde oxidase: AOX1 (101915658).
1-Methylnicotinamide => N1-Methyl-2-pyridone-5-carboxamide. 1-Methylnicotinamide + Oxygen + H2O <=> N1-Methyl-2-pyridone-5-carboxamide + Hydrogen peroxide + H+ (R08408, EC 1.2.3.1). Catalysed by aldehyde oxidase: AOX1.
NAD+ => Nicotinamide D-ribonucleotide. NAD+ + H2O <=> AMP + Nicotinamide D-ribonucleotide (R00103, EC 3.6.1.22, 3.6.1.9). Catalysed by ectonucleotide pyrophosphatase/phosphodiesterase family member 1/3: ENPP3, ENPP1; NAD+ diphosphatase: NUDT12, NUDT13.
Nicotinamide D-ribonucleotide <=> NAD+. ATP + Nicotinamide D-ribonucleotide <=> Diphosphate + NAD+ (R00137, EC 2.7.7.1, 2.7.7.18). Catalysed by nicotinamide mononucleotide adenylyltransferase: NMNAT2, NMNAT1, NMNAT3.
NAD+ => NADP+. ATP + NAD+ <=> ADP + NADP+ (R00104, EC 2.7.1.23). Catalysed by NAD+ kinase: NADK2 (101923852), NADK (101924618).
NADP+ => Nicotinamide. NADP+ + Nicotinate <=> Nicotinamide + Nicotinic acid adenine dinucleotide phosphate (R00119, EC 2.4.99.20). Catalysed by ADP-ribosyl cyclase 1: CD38; ADP-ribosyl cyclase 2: BST1.
NAD+ => Nicotinamide. NAD+ + Histone N6-acetyl-L-lysine + H2O <=> Nicotinamide + Histone-L-lysine + O-Acetyl-ADP-ribose + H+ (R10633, EC 2.3.1.286). Catalysed by NAD-dependent protein deacetylase sirtuin 1: SIRT1 (101912911); NAD-dependent protein deacetylase sirtuin 3: SIRT3 (101914765); NAD-dependent protein deacetylase/lipoamidase sirtuin 4: SIRT4 (101912373); NAD-dependent protein deacetylase sirtuin 5: SIRT5 (101915619); NAD-dependent protein deacetylase sirtuin 6: SIRT6 (101924635); NAD-dependent protein deacetylase sirtuin 7: SIRT7 (101915536).
NAD+ => Nicotinamide. NAD+ + Protein N6-acetyl-L-lysine + H2O <=> Nicotinamide + Protein lysine + O-Acetyl-ADP-ribose + H+ (R10634, EC 2.3.1.286). Catalysed by NAD-dependent protein deacetylase sirtuin 1: SIRT1; NAD-dependent protein deacetylase sirtuin 3: SIRT3; NAD-dependent protein deacetylase/lipoamidase sirtuin 4: SIRT4; NAD-dependent protein deacetylase sirtuin 5: SIRT5; NAD-dependent protein deacetylase sirtuin 6: SIRT6; NAD-dependent protein deacetylase sirtuin 7: SIRT7.
NAD+ <=> NADP+. NADPH + NAD+ + H+ <=> NADP+ + NADH + H+ (R13176, EC 7.1.1.1). Catalysed by proton-translocating NAD(P)+ transhydrogenase: NNT (101922041).
Nicotinamide D-ribonucleotide <=> Nicotinamide. Nicotinamide D-ribonucleotide + Diphosphate <=> Nicotinamide + 5-Phospho-alpha-D-ribose 1-diphosphate (R01271, EC 2.4.2.12). Catalysed by nicotinamide phosphoribosyltransferase: NAMPT (101920910).
Nicotinamide D-ribonucleotide => Nicotinamide-beta-riboside. Nicotinamide D-ribonucleotide + H2O <=> Nicotinamide-beta-riboside + Orthophosphate (R02323, EC 3.1.3.5). Catalysed by 5'-nucleotidase: NT5C2, NT5C, NT5M, 101917341, NT5DC4, NT5C1A; 5'-nucleotidase: NT5E.
Nicotinamide-beta-riboside <=> Nicotinamide. Nicotinamide-beta-riboside + Orthophosphate <=> Nicotinamide + alpha-D-Ribose 1-phosphate (R02294, EC 2.4.2.1). Catalysed by purine-nucleoside phosphorylase: PNP.
Nicotinamide-beta-riboside => Nicotinamide D-ribonucleotide. ATP + Nicotinamide-beta-riboside <=> ADP + Nicotinamide D-ribonucleotide (R02324, EC 2.7.1.22). Catalysed by nicotinamide/nicotinate riboside kinase: 101915524, NMRK1, NMRK2.

This pathway is Nicotinate and nicotinamide metabolism - Falco peregrinus (peregrine falcon).
KEGG pathway fpg00760
Class: Metabolism > Metabolism of cofactors and vitamins
